# dopamine signaling pathway via D2 family of receptors

Organism: Rattus rattus
Source: Rat Genome Database Pathway Ontology annotations
Evidence codes: ISO sequence orthology

Dopamine signaling via D2-like family of receptors engages the Galphai family of G proteins leading to inhibition of adenylyl cyclases and reduction of intracellular cAMP. Dopamine receptors 2, 3 and 4 belong to this family.

Genes annotated directly (17):
- Adcy5 (adenylate cyclase 5): ISO PMID:26468202
- Arrb1 (arrestin beta 1): ISO PMID:21303898
- Arrb2 (arrestin beta 2): ISO PMID:21303898
- Drd2 (dopamine receptor D2): ISO PMID:21303898
- Drd3 (dopamine receptor D3): ISO PMID:21303898
- Drd4 (dopamine receptor D4): ISO PMID:21303898
- Gnai2 (G protein subunit alpha i2): ISO PMID:24831693
- Gnao1 (G protein subunit alpha o1): ISO PMID:24831693
- Grk2 (G protein-coupled receptor kinase 2): ISO PMID:21303898; ISO PMID:23940634
- Grk3 (G protein-coupled receptor kinase 3): ISO PMID:21303898
- Grk5 (G protein-coupled receptor kinase 5): ISO PMID:21303898
- Grk6 (G protein-coupled receptor kinase 6): ISO PMID:21303898
- Rgs2 (regulator of G protein signaling 2): ISO PMID:21303898
- Rgs4 (regulator of G protein signaling 4): ISO PMID:21303898
- Rgs7 (regulator of G protein signaling 7): ISO PMID:21303898
- Rgs7bp (regulator of G protein signaling 7 binding protein): ISO PMID:21303898
- Rgs9 (regulator of G protein signaling 9): ISO PMID:21303898

Identifier: PW:0000852
Parent terms: is a dopamine signaling pathway
